Integrated stress response (ISR) signaling pathway - Vibrio neptunius
KEGG pathway vnp04156
Organism: Vibrio neptunius (Prokaryotes > Bacteria > other Gammaproteobacteria > Vibrio)
Projected from a reference pathway through KEGG orthologs, so not all of it need apply to this organism.
Only part of this genome's gene assignments is listed here.
Class: Cellular Processes > Cell growth and death

Genes:
* dnaK (KW548_14880): molecular chaperone DnaK [K04043]
* groL (KW548_01025): chaperonin GroEL [K04077; EC 5.6.1.7]
* htpG (KW548_05865): molecular chaperone HtpG [K04079]
